# Nitrotoluene degradation - Salegentibacter mishustinae
KEGG pathway smis00633
Organism: Salegentibacter mishustinae (Prokaryotes > Bacteria > Bacteroidota > Salegentibacter)
Derived from the reference map by orthology, which does not show that the pathway is active here.
Class: Metabolism > Xenobiotics biodegradation and metabolism

Reactions:
- Trinitrotoluene => 4-Hydroxylamino-2,6-dinitrotoluene. Trinitrotoluene + 2 NADPH + 2 H+ <=> 4-Hydroxylamino-2,6-dinitrotoluene + 2 NADP+ + H2O (R08014, EC 1.-.-.-). Catalysed by N-ethylmaleimide reductase: LDL76_10400, LDL76_14045.
- Trinitrotoluene => 4-Hydroxylamino-2,6-dinitrotoluene. Trinitrotoluene + 2 NADH + 2 H+ <=> 4-Hydroxylamino-2,6-dinitrotoluene + 2 NAD+ + H2O (R08017, EC 1.-.-.-). Catalysed by N-ethylmaleimide reductase: LDL76_10400, LDL76_14045.
- Trinitrotoluene => 2-Hydroxylamino-4,6-dinitrotoluene. Trinitrotoluene + 2 NADH + 2 H+ <=> 2-Hydroxylamino-4,6-dinitrotoluene + 2 NAD+ + H2O (R08042, EC 1.-.-.-). Catalysed by N-ethylmaleimide reductase: LDL76_10400, LDL76_14045.
